A KEGG organism pathway
Organism: Acinetobacter cumulans (Prokaryotes > Bacteria > other Gammaproteobacteria > Acinetobacter)
Derived from the reference map by orthology, which does not show that the pathway is active here.

[Reactions]
  Links L-Aspartate 4-semialdehyde and L-2,4-Diaminobutanoate. L-Glutamate + L-Aspartate 4-semialdehyde <=> 2-Oxoglutarate + L-2,4-Diaminobutanoate (R06977, EC 2.6.1.76). Catalysed by diaminobutyrate-2-oxoglutarate transaminase: C9E88_009385.
  Links L-2,4-Diaminobutanoate and 1,3-Diaminopropane. L-2,4-Diaminobutanoate <=> 1,3-Diaminopropane + CO2 (R07650, EC 4.1.1.86). Catalysed by L-2,4-diaminobutyrate decarboxylase: C9E88_009390.
  Cadaverine + FADH2 + Oxygen <=> N-Hydroxycadaverine + FAD + H2O (R13598, EC 1.14.13.-). Catalysed by putrescine/cadaverine/1,3-diaminopropane N-hydroxylase: C9E88_011220.

This pathway is Biosynthesis of various siderophores - Acinetobacter cumulans.
KEGG pathway acum00975
Class: Metabolism > Biosynthesis of other secondary metabolites
